Organism: Dermatobacter hominis Kera-3, genome GCF_020715685.1 (Actinomycetota); 4 of 7 orthologous groups of one pathway present.

- Dcd, dCTP deaminase (COG0717; EC 3.5.4.13): LH044_RS12290 (WP_227755879.1, 188 aa)
  dCTP + H2O + H(+) = dUTP + NH4(+)
- Dut, dUTP pyrophosphatase (dUTPase) (COG0756; EC 3.6.1.23): LH044_RS11925 (WP_227755810.1, 145 aa)
  dUTP + H2O = dUMP + diphosphate + H(+)
- ThyX, Thymidylate synthase, FAD-dependent (COG1351; EC 2.1.1.148): LH044_RS02305 (WP_227758182.1, 540 aa)
  dUMP + (6R)-5,10-methylene-5,6,7,8-tetrahydrofolate + NADPH + H(+) = dTMP + (6S)-5,6,7,8-tetrahydrofolate + NADP(+)
- Tmk, Thymidylate kinase (COG0125; EC 2.7.4.9): LH044_RS13905 (WP_227756184.1, 216 aa)
  dTMP + ATP = dTDP + ADP
Not found in this genome: NrdD (COG1328), Dut2 (COG4508), ThyA (COG0207)

Pathway or system: Thymidylate biosynthesis.
